AGORA2 Bacteroides caccae ERR1022460: Purine synthesis
Organism: Bacteroides caccae ERR1022460
12 reactions and 12 genes.

1. adenylsuccinate lyase (ADSL1r), EC 4.3.2.2
   N6-(1,2-Dicarboxyethyl)-AMP ⇌ AMP + Fumarate  (cytosol)
   Genes: ERR1022460.contigs.RAST.CDS.1962

2. adenylosuccinate lyase (ADSL2r), EC 4.3.2.2
   (S)-2-[5-Amino-1-(5-phospho-D-ribosyl)imidazole-4-carboxamido]succinate ⇌ 5-Amino-1-(5-Phospho-D-ribosyl)imidazole-4-carboxamide + Fumarate  (cytosol)
   Genes: ERR1022460.contigs.RAST.CDS.1962

3. Phosphoribosylaminoimidazolecarboxamide Formyltransferase (AICART), EC 2.1.2.3
   10-Formyltetrahydrofolate + 5-Amino-1-(5-Phospho-D-ribosyl)imidazole-4-carboxamide ⇌ 5-Formamido-1-(5-phospho-D-ribosyl)imidazole-4-carboxamide + 5,6,7,8-Tetrahydrofolate  (cytosol)
   Genes: (ERR1022460.contigs.RAST.CDS.3137 or ERR1022460.contigs.RAST.CDS.333) and (ERR1022460.contigs.RAST.CDS.3137 or ERR1022460.contigs.RAST.CDS.333)

4. IMP Cyclohydrolase (IMPC), EC 2.1.2.3, 3.5.4.10
   H2O + IMP ⇌ 5-Formamido-1-(5-phospho-D-ribosyl)imidazole-4-carboxamide  (cytosol)
   Genes: (ERR1022460.contigs.RAST.CDS.333 or ERR1022460.contigs.RAST.CDS.3137) and (ERR1022460.contigs.RAST.CDS.3137 or ERR1022460.contigs.RAST.CDS.333)

5. Glutamine Phosphoribosyldiphosphate Amidotransferase (GLUPRT), EC 2.4.2.14
   L-glutamine + H2O + 5-Phospho-alpha-D-ribose 1-diphosphate → L-glutamate + Diphosphate + 5-Phospho-beta-D-ribosylamine  (cytosol)
   Genes: ERR1022460.contigs.RAST.CDS.430 or ERR1022460.contigs.RAST.CDS.287

6. phosphoribosylglycinamide synthetase (PRAGS), EC 6.3.4.13
   ATP + Glycine + 5-Phospho-beta-D-ribosylamine → ADP + N1-(5-Phospho-D-ribosyl)glycinamide + H+ + phosphate  (cytosol)
   Genes: ERR1022460.contigs.RAST.CDS.2764

7. phosphoribosylglycinamide formyltransferase, irreversible (GARFTi), EC 2.1.2.2
   10-Formyltetrahydrofolate + N1-(5-Phospho-D-ribosyl)glycinamide → N2-Formyl-N1-(5-phospho-D-ribosyl)glycinamide + H+ + 5,6,7,8-Tetrahydrofolate  (cytosol)
   Genes: ERR1022460.contigs.RAST.CDS.2667

8. Phosphoribosylformylglycinamidine Synthase (PRFGS), EC 6.3.5.3
   ATP + N2-Formyl-N1-(5-phospho-D-ribosyl)glycinamide + L-glutamine + H2O → ADP + 2-(Formamido)-N1-(5-phospho-D-ribosyl)acetamidine + L-glutamate + H+ + phosphate  (cytosol)
   Genes: ERR1022460.contigs.RAST.CDS.2287 and unknown gene and ERR1022460.contigs.RAST.CDS.2287

9. phosphoribosylaminoimidazole synthase (PRAIS), EC 6.3.3.1
   ATP + 2-(Formamido)-N1-(5-phospho-D-ribosyl)acetamidine → ADP + 5-amino-1-(5-phospho-D-ribosyl)imidazole + 2 H+ + phosphate  (cytosol)
   Genes: ERR1022460.contigs.RAST.CDS.3577

10. Phosphoribosylaminoimidazole carboxylase (AIRC4), EC 4.1.1.21
   5-amino-1-(5-phospho-D-ribosyl)imidazole + ATP + Bicarbonate → 5-amino-1-(5-phospho-D-ribosyl)imidazole-4-carboxylate + ADP + H+ + phosphate  (cytosol)
   Genes: unknown gene and ERR1022460.contigs.RAST.CDS.2441

11. phosphoribosylaminoimidazolesuccinocarboxamide synthase (PRASCSi), EC 6.3.2.6
   5-amino-1-(5-phospho-D-ribosyl)imidazole-4-carboxylate + L-aspartate + ATP → (S)-2-[5-Amino-1-(5-phospho-D-ribosyl)imidazole-4-carboxamido]succinate + ADP + H+ + phosphate  (cytosol)
   Genes: ERR1022460.contigs.RAST.CDS.3571

12. GAR transformylase-T (GART), EC 2.1.2.-
   ATP + Formate + N1-(5-Phospho-D-ribosyl)glycinamide → ADP + N2-Formyl-N1-(5-phospho-D-ribosyl)glycinamide + H+ + phosphate  (cytosol)
   Genes: ERR1022460.contigs.RAST.CDS.4693

Genes: ERR1022460.contigs.RAST.CDS.1962, ERR1022460.contigs.RAST.CDS.3137, ERR1022460.contigs.RAST.CDS.333, ERR1022460.contigs.RAST.CDS.2441, ERR1022460.contigs.RAST.CDS.2667, ERR1022460.contigs.RAST.CDS.4693, ERR1022460.contigs.RAST.CDS.430, ERR1022460.contigs.RAST.CDS.287, ERR1022460.contigs.RAST.CDS.2764, ERR1022460.contigs.RAST.CDS.3577, ERR1022460.contigs.RAST.CDS.3571, ERR1022460.contigs.RAST.CDS.2287